Organism: Tripterygium wilfordii
Source: MapMan bin assignment (PLAZA 5.0)

Genes assigned to this bin (11):
TWI09G1048, TWI09G1291, TWI36G0323, TWI36G0657, TWI36G1220, TWI36G1495, TWI56G0156, TWI56G1004, TWI56G1106, TWI56G1452, TWI56G1476

MapMan bin: Lipid metabolism > lipid degradation > phospholipase activities > phospholipase A2 activities > phospholipase A2 (pPLA2-II)
Identifier: 5.7.2.2.3
Parent bin: Lipid metabolism > lipid degradation > phospholipase activities > phospholipase A2 activities
